Organism: Oceanipulchritudo coccoides. Proteins placed by automatic annotation (unreviewed entries).

Sub-pathway: (S)-dihydroorotate from bicarbonate
Step 1 of 3: carbamoyl-phosphate synthase (glutamine-hydrolyzing) (EC 6.3.5.5); glutaminase (EC 3.5.1.2). Genes: carA (G0Q06_02450, A0A6B2LZV7)
  hydrogencarbonate + L-glutamine + 2 ATP + H2O = carbamoyl phosphate + L-glutamate + 2 ADP + phosphate + 2 H(+) [RHEA:18633]
  L-glutamine + H2O = L-glutamate + NH4(+) [RHEA:15889]
Step 1 of 3: carbamoyl-phosphate synthase (glutamine-hydrolyzing) (EC 6.3.5.5); carbamoyl-phosphate synthase (ammonia) (EC 6.3.4.16). Genes: carB (G0Q06_07875, A0A6B2M0X5)
  hydrogencarbonate + L-glutamine + 2 ATP + H2O = carbamoyl phosphate + L-glutamate + 2 ADP + phosphate + 2 H(+) [RHEA:18633]
  hydrogencarbonate + NH4(+) + 2 ATP = carbamoyl phosphate + 2 ADP + phosphate + 2 H(+) [RHEA:18029]
Step 2 of 3: aspartate carbamoyltransferase (EC 2.1.3.2). Genes: pyrB (G0Q06_13420, A0A6B2M5K8)
  carbamoyl phosphate + L-aspartate = N-carbamoyl-L-aspartate + phosphate + H(+) [RHEA:20013]
Step 3 of 3: dihydroorotase (EC 3.5.2.3). Genes: pyrC (G0Q06_13425, A0A6B2M750)
  (S)-dihydroorotate + H2O = N-carbamoyl-L-aspartate + H(+) [RHEA:24296]

Sub-pathway: orotate from (S)-dihydroorotate (quinone route)
Step 1 of 1: dihydroorotate dehydrogenase (quinone) (EC 1.3.5.2). Genes: pyrD (G0Q06_06555, A0A6B2M124)
  (S)-dihydroorotate + a quinone = orotate + a quinol [RHEA:30187]

Sub-pathway: UMP from orotate
Step 1 of 2: orotate phosphoribosyltransferase (EC 2.4.2.10). Genes: pyrE (G0Q06_00355, A0A6B2LYR0)
  orotidine 5'-phosphate + diphosphate = orotate + 5-phospho-alpha-D-ribose 1-diphosphate [RHEA:10380]
Step 2 of 2: orotidine-5'-phosphate decarboxylase (EC 4.1.1.23). Genes: pyrF (G0Q06_00260, A0A6B2LWL9)
  orotidine 5'-phosphate + H(+) = UMP + CO2 [RHEA:11596]

Not placed at a step:
Other members. Genes: G0Q06_06810 (A0A6B2M170)

Pathway: UMP biosynthesis via de novo pathway (pyrimidine metabolism) in Oceanipulchritudo coccoides.
